Fatty acid biosynthesis in Brevibacterium picturae

Class: Lipid metabolism. Proteins placed by automatic annotation (unreviewed entries).

Member: beta-ketoacyl-[acyl-carrier-protein] synthase I (EC 2.3.1.41); beta-ketoacyl-[acyl-carrier-protein] synthase II (EC 2.3.1.179). Genes: SAMN04489751_4043 (A0A1H1YBH6)
  a fatty acyl-[ACP] + malonyl-[ACP] + H(+) = a 3-oxoacyl-[ACP] + holo-[ACP] + CO2 [RHEA:22836]
  (9Z)-hexadecenoyl-[ACP] + malonyl-[ACP] + H(+) = 3-oxo-(11Z)-octadecenoyl-[ACP] + holo-[ACP] + CO2 [RHEA:55040]
Other members. Genes: acpP (SAMN04489751_4042, A0A1H1YB83)
